Lipoprotein biosynthesis (diacylglyceryl transfer) in Domibacillus aminovorans

Class: Protein modification. Proteins placed by automatic annotation (unreviewed entries).

Member: phosphatidylglycerol--prolipoprotein diacylglyceryl transferase (EC 2.5.1.145). Genes: lgt (AWH49_11490, A0A177L8E6)
  L-cysteinyl-[prolipoprotein] + a 1,2-diacyl-sn-glycero-3-phospho-(1'-sn-glycerol) = an S-1,2-diacyl-sn-glyceryl-L-cysteinyl-[prolipoprotein] + sn-glycerol 1-phosphate + H(+) [RHEA:56712]
